# Peptidoglycan biosynthesis - Streptococcus ferus
KEGG pathway sfer00550
Organism: Streptococcus ferus (Prokaryotes > Bacteria > Bacilli > Streptococcus)
Projected from a reference pathway through KEGG orthologs, so not all of it need apply to this organism.
Class: Metabolism > Glycan biosynthesis and metabolism

Peptidoglycan is a macromolecule made of long aminosugar strands cross-linked by short peptides. It forms the cell wall in bacteria surrounding the cytoplasmic membrane. The glycan strands are typically comprised of repeating N-acetylglucosamine (GlcNAc) and N-acetylmuramic acid (MurNAc) disaccharides. Each MurNAc is linked to a peptide of three to five amino acid residues. Disaccharide subunits are first assembled on the cytoplasmic side of the bacterial membrane on a polyisoprenoid anchor (lipid I and II). Polymerization of disaccharide subunits by transglycosylases and cross-linking of glycan strands by transpeptidases occur on the other side of the membrane. Bacterial cell wall biosynthesis inhibitors form a major class of antibiotics.

## Reactions
UDP-N-acetyl-alpha-D-glucosamine => UDP-N-acetyl-3-(1-carboxyvinyl)-D-glucosamine. Phosphoenolpyruvate + UDP-N-acetyl-alpha-D-glucosamine <=> UDP-N-acetyl-3-(1-carboxyvinyl)-D-glucosamine + Orthophosphate (R00660, EC 2.5.1.7). Catalysed by UDP-N-acetylglucosamine 1-carboxyvinyltransferase: murAB (NCTC12278_00621), murA (NCTC12278_00659).
UDP-N-acetyl-3-(1-carboxyvinyl)-D-glucosamine => UDP-N-acetylmuramate. UDP-N-acetylmuramate + NAD+ <=> UDP-N-acetyl-3-(1-carboxyvinyl)-D-glucosamine + NADH + H+ (R03191, EC 1.3.1.98). Catalysed by UDP-N-acetylmuramate dehydrogenase: murB (NCTC12278_00999).
UDP-N-acetylmuramate => UDP-N-acetylmuramoyl-L-alanine. ATP + UDP-N-acetylmuramate + L-Alanine <=> ADP + Orthophosphate + UDP-N-acetylmuramoyl-L-alanine (R03193, EC 6.3.2.8). Catalysed by UDP-N-acetylmuramate--alanine ligase: murC (NCTC12278_01533).
UDP-N-acetylmuramoyl-L-alanine => UDP-N-acetylmuramoyl-L-alanyl-D-glutamate. ATP + UDP-N-acetylmuramoyl-L-alanine + D-Glutamate <=> ADP + Orthophosphate + UDP-N-acetylmuramoyl-L-alanyl-D-glutamate (R02783, EC 6.3.2.9). Catalysed by UDP-N-acetylmuramoylalanine--D-glutamate ligase: murD (NCTC12278_00506).
UDP-N-acetylmuramoyl-L-alanyl-D-glutamate => UDP-N-acetylmuramoyl-L-alanyl-gamma-D-glutamyl-L-lysine. ATP + UDP-N-acetylmuramoyl-L-alanyl-D-glutamate + L-Lysine <=> ADP + Orthophosphate + UDP-N-acetylmuramoyl-L-alanyl-gamma-D-glutamyl-L-lysine (R02786, EC 6.3.2.7). Catalysed by UDP-N-acetylmuramoyl-L-alanyl-D-glutamate-L-lysine ligase: murE (NCTC12278_01481).
UDP-N-acetylmuramoyl-L-alanyl-gamma-D-glutamyl-L-lysine + D-Alanyl-D-alanine => UDPMurNAc(oyl-L-Ala-D-gamma-Glu-L-Lys-D-Ala-D-Ala). ATP + UDP-N-acetylmuramoyl-L-alanyl-gamma-D-glutamyl-L-lysine + D-Alanyl-D-alanine <=> ADP + Orthophosphate + UDPMurNAc(oyl-L-Ala-D-gamma-Glu-L-Lys-D-Ala-D-Ala) (R04573, EC 6.3.2.10). Catalysed by UDP-N-acetylmuramoyl-tripeptide--D-alanyl-D-alanine ligase: murF (NCTC12278_00556).
UDPMurNAc(oyl-L-Ala-D-gamma-Glu-L-Lys-D-Ala-D-Ala) + di-trans,poly-cis-Undecaprenyl phosphate => MurAc(oyl-L-Ala-D-gamma-Glu-L-Lys-D-Ala-D-Ala)-diphospho-undecaprenol. UDPMurNAc(oyl-L-Ala-D-gamma-Glu-L-Lys-D-Ala-D-Ala) + di-trans,poly-cis-Undecaprenyl phosphate <=> UMP + MurAc(oyl-L-Ala-D-gamma-Glu-L-Lys-D-Ala-D-Ala)-diphospho-undecaprenol (R05629, EC 2.7.8.13). Catalysed by phospho-N-acetylmuramoyl-pentapeptide-transferase: mraY (NCTC12278_00419).
MurAc(oyl-L-Ala-D-gamma-Glu-L-Lys-D-Ala-D-Ala)-diphospho-undecaprenol => Undecaprenyl-diphospho-N-acetylmuramoyl-(N-acetylglucosamine)-L-alanyl-gamma-D-glutamyl-L-lysyl-D-alanyl-D-alanine. MurAc(oyl-L-Ala-D-gamma-Glu-L-Lys-D-Ala-D-Ala)-diphospho-undecaprenol + UDP-N-acetyl-alpha-D-glucosamine <=> Undecaprenyl-diphospho-N-acetylmuramoyl-(N-acetylglucosamine)-L-alanyl-gamma-D-glutamyl-L-lysyl-D-alanyl-D-alanine + UDP (R05662, EC 2.4.1.227). Catalysed by UDP-N-acetylglucosamine--N-acetylmuramyl-(pentapeptide) pyrophosphoryl-undecaprenol N-acetylglucosamine transferase: murG (NCTC12278_00507).
Undecaprenyl-diphospho-N-acetylmuramoyl-(N-acetylglucosamine)-L-alanyl-gamma-D-glutamyl-L-lysyl-D-alanyl-D-alanine => Undecaprenyl-diphospho-N-acetylmuramoyl-(N-acetylglucosamine)-L-alanyl-D-isoglutaminyl-L-lysyl-D-alanyl-D-alanine. ATP + Undecaprenyl-diphospho-N-acetylmuramoyl-(N-acetylglucosamine)-L-alanyl-gamma-D-glutamyl-L-lysyl-D-alanyl-D-alanine + Ammonia <=> ADP + Orthophosphate + Undecaprenyl-diphospho-N-acetylmuramoyl-(N-acetylglucosamine)-L-alanyl-D-isoglutaminyl-L-lysyl-D-alanyl-D-alanine (R05030, EC 6.3.5.13). Catalysed by lipid II isoglutaminyl synthase (glutamine-hydrolysing): NCTC12278_00748; lipid II isoglutaminyl synthase (glutamine-hydrolysing): NCTC12278_00749.
Undecaprenyl-diphospho-N-acetylmuramoyl-(N-acetylglucosamine)-L-alanyl-gamma-D-glutamyl-L-lysyl-D-alanyl-D-alanine => Undecaprenyl-diphospho-N-acetylmuramoyl-(N-acetylglucosamine)-L-alanyl-gamma-D-glutamyl-L-lysyl-(L-alanyl)-D-alanyl-D-alanine. L-Alanyl-tRNA + Undecaprenyl-diphospho-N-acetylmuramoyl-(N-acetylglucosamine)-L-alanyl-gamma-D-glutamyl-L-lysyl-D-alanyl-D-alanine <=> tRNA(Ala) + Undecaprenyl-diphospho-N-acetylmuramoyl-(N-acetylglucosamine)-L-alanyl-gamma-D-glutamyl-L-lysyl-(L-alanyl)-D-alanyl-D-alanine (R08779, EC 2.3.2.10). Catalysed by serine/alanine adding enzyme: femX (NCTC12278_01321), murM (NCTC12278_00174).
Undecaprenyl-diphospho-N-acetylmuramoyl-(N-acetylglucosamine)-L-alanyl-gamma-D-glutamyl-L-lysyl-(L-alanyl)-D-alanyl-D-alanine => Undecaprenyl-diphospho-N-acetylmuramoyl-(N-acetylglucosamine)-L-alanyl-gamma-D-glutamyl-L-lysyl-(L-alanyl-L-alanyl)-D-alanyl-D-alanine. L-Alanyl-tRNA + Undecaprenyl-diphospho-N-acetylmuramoyl-(N-acetylglucosamine)-L-alanyl-gamma-D-glutamyl-L-lysyl-(L-alanyl)-D-alanyl-D-alanine <=> tRNA(Ala) + Undecaprenyl-diphospho-N-acetylmuramoyl-(N-acetylglucosamine)-L-alanyl-gamma-D-glutamyl-L-lysyl-(L-alanyl-L-alanyl)-D-alanyl-D-alanine (R08780, EC 2.3.2.-). Catalysed by alanine adding enzyme: femA (NCTC12278_01322).
UDP-N-acetylmuramoyl-L-alanyl-gamma-D-glutamyl-meso-2,6-diaminopimelate + D-Alanyl-D-alanine => UDP-N-acetylmuramoyl-L-alanyl-D-glutamyl-6-carboxy-L-lysyl-D-alanyl-D-alanine. ATP + UDP-N-acetylmuramoyl-L-alanyl-gamma-D-glutamyl-meso-2,6-diaminopimelate + D-Alanyl-D-alanine <=> ADP + Orthophosphate + UDP-N-acetylmuramoyl-L-alanyl-D-glutamyl-6-carboxy-L-lysyl-D-alanyl-D-alanine (R04617, EC 6.3.2.10). Catalysed by UDP-N-acetylmuramoyl-tripeptide--D-alanyl-D-alanine ligase: murF.
UDP-N-acetylmuramoyl-L-alanyl-D-glutamyl-6-carboxy-L-lysyl-D-alanyl-D-alanine + di-trans,poly-cis-Undecaprenyl phosphate => Undecaprenyl-diphospho-N-acetylmuramoyl-L-alanyl-D-glutamyl-meso-2,6-diaminopimeloyl-D-alanyl-D-alanine. UDP-N-acetylmuramoyl-L-alanyl-D-glutamyl-6-carboxy-L-lysyl-D-alanyl-D-alanine + di-trans,poly-cis-Undecaprenyl phosphate <=> UMP + Undecaprenyl-diphospho-N-acetylmuramoyl-L-alanyl-D-glutamyl-meso-2,6-diaminopimeloyl-D-alanyl-D-alanine (R05630, EC 2.7.8.13). Catalysed by phospho-N-acetylmuramoyl-pentapeptide-transferase: mraY.
Undecaprenyl-diphospho-N-acetylmuramoyl-L-alanyl-D-glutamyl-meso-2,6-diaminopimeloyl-D-alanyl-D-alanine => Undecaprenyl-diphospho-N-acetylmuramoyl-(N-acetylglucosamine)-L-alanyl-D-glutamyl-meso-2,6-diaminopimeloyl-D-alanyl-D-alanine. Undecaprenyl-diphospho-N-acetylmuramoyl-L-alanyl-D-glutamyl-meso-2,6-diaminopimeloyl-D-alanyl-D-alanine + UDP-N-acetyl-alpha-D-glucosamine <=> Undecaprenyl-diphospho-N-acetylmuramoyl-(N-acetylglucosamine)-L-alanyl-D-glutamyl-meso-2,6-diaminopimeloyl-D-alanyl-D-alanine + UDP (R05032, EC 2.4.1.227). Catalysed by UDP-N-acetylglucosamine--N-acetylmuramyl-(pentapeptide) pyrophosphoryl-undecaprenol N-acetylglucosamine transferase: murG.
UDP-N-acetyl-3-(1-carboxyvinyl)-D-glucosamine => UDP-N-acetylmuramate. UDP-N-acetylmuramate + NADP+ <=> UDP-N-acetyl-3-(1-carboxyvinyl)-D-glucosamine + NADPH + H+ (R03192, EC 1.3.1.98). Catalysed by UDP-N-acetylmuramate dehydrogenase: murB.
D-Alanine <=> D-Alanyl-D-alanine. ATP + 2 D-Alanine <=> ADP + Orthophosphate + D-Alanyl-D-alanine (R01150, EC 6.3.2.4). Catalysed by D-alanine-D-alanine ligase: ddl (NCTC12278_00555).
di-trans,poly-cis-Undecaprenol => di-trans,poly-cis-Undecaprenyl phosphate. ATP + di-trans,poly-cis-Undecaprenol <=> ADP + di-trans,poly-cis-Undecaprenyl phosphate (R05626, EC 2.7.1.66). Catalysed by undecaprenol kinase: dagK_3 (NCTC12278_01413).
trans,trans-Farnesyl diphosphate => di-trans,poly-cis-Undecaprenyl diphosphate. trans,trans-Farnesyl diphosphate + 8 Isopentenyl diphosphate <=> di-trans,poly-cis-Undecaprenyl diphosphate + 8 Diphosphate (R06447, EC 2.5.1.31). Catalysed by undecaprenyl diphosphate synthase: uppS (NCTC12278_01570).
di-trans,poly-cis-Undecaprenyl diphosphate => di-trans,poly-cis-Undecaprenyl phosphate. di-trans,poly-cis-Undecaprenyl diphosphate + H2O <=> di-trans,poly-cis-Undecaprenyl phosphate + Orthophosphate (R05627, EC 3.6.1.27). Catalysed by undecaprenyl-diphosphatase: uppP (NCTC12278_00270); undecaprenyl-diphosphatase: bcrC_2 (NCTC12278_01503).

## Other genes on the map
ponA_2 (NCTC12278_00428): penicillin-binding protein 1a [K05366; EC 2.4.99.28, 3.4.16.4]
ponA_1 (NCTC12278_00342): penicillin-binding protein 2A [K12555; EC 2.4.99.28, 3.4.16.4]
dacA (NCTC12278_00279): putative D-alanyl-D-alanine carboxypeptidase [K07258; EC 3.4.16.4]
NCTC12278_00233: D-alanyl-D-alanine carboxypeptidase [K07260; EC 3.4.17.14]
pbpD (NCTC12278_00297): membrane carboxypeptidase, penicillin-binding protein 1b [K03693]
penA (NCTC12278_00553): penicillin-binding protein 2B [K00687]
pbpX (NCTC12278_00418): penicillin-binding protein 2X [K12556]

## Compounds on the reference map, across all species
UDP-N-acetyl-alpha-D-glucosamine; D-Alanine; trans,trans-Farnesyl diphosphate; UDP-N-acetylmuramoyl-L-alanyl-D-glutamate; D-Alanyl-D-alanine; UDP-N-acetylmuramate; UDP-N-acetylmuramoyl-L-alanine; di-trans,poly-cis-Undecaprenyl diphosphate; UDP-N-acetyl-3-(1-carboxyvinyl)-D-glucosamine; UDPMurNAc(oyl-L-Ala-D-gamma-Glu-L-Lys-D-Ala-D-Ala); MurAc(oyl-L-Ala-D-gamma-Glu-L-Lys-D-Ala-D-Ala)-diphospho-undecaprenol; UDP-N-acetylmuramoyl-L-alanyl-gamma-D-glutamyl-meso-2,6-diaminopimelate; UDP-N-acetylmuramoyl-L-alanyl-D-glutamyl-6-carboxy-L-lysyl-D-alanyl-D-alanine; UDP-N-acetylmuramoyl-L-alanyl-gamma-D-glutamyl-L-lysine; Undecaprenyl-diphospho-N-acetylmuramoyl-(N-acetylglucosamine)-L-alanyl-gamma-D-glutamyl-L-lysyl-D-alanyl-D-alanine; Undecaprenyl-diphospho-N-acetylmuramoyl-(N-acetylglucosamine)-L-alanyl-D-isoglutaminyl-L-lysyl-D-alanyl-D-alanine; Undecaprenyl-diphospho-N-acetylmuramoyl-(N-acetylglucosamine)-L-alanyl-D-isoglutaminyl-L-lysyl-(glycyl)5-D-alanyl-D-alanine; Crosslinked peptidoglycan; Undecaprenyl-diphospho-N-acetylmuramoyl-L-alanyl-D-glutamyl-meso-2,6-diaminopimeloyl-D-alanyl-D-alanine; Undecaprenyl-diphospho-N-acetylmuramoyl-(N-acetylglucosamine)-L-alanyl-D-glutamyl-meso-2,6-diaminopimeloyl-D-alanyl-D-alanine; Undecaprenyl-diphospho-N-acetylmuramoyl-(N-acetylglucosamine)-L-alanyl-D-isoglutaminyl-L-lysyl-(glycyl)-D-alanyl-D-alanine; Undecaprenyl-diphospho-N-acetylmuramoyl-(N-acetylglucosamine)-L-alanyl-D-isoglutaminyl-L-lysyl-(glycyl)3-D-alanyl-D-alanine; Undecaprenyl-diphospho-N-acetylmuramoyl-(N-acetylglucosamine)-L-alanyl-gamma-D-glutamyl-L-lysyl-(L-alanyl-L-alanyl)-D-alanyl-D-alanine; Undecaprenyl-diphospho-N-acetylmuramoyl-(N-acetylglucosamine)-L-alanyl-gamma-D-glutamyl-L-lysyl-(L-alanyl)-D-alanyl-D-alanine; di-trans,poly-cis-Undecaprenyl phosphate; di-trans,poly-cis-Undecaprenol; UDP-N-acetyl-alpha-D-muramoyl-L-alanyl-L-glutamate

## Related pathways
D-Amino acid metabolism; Amino sugar and nucleotide sugar metabolism; Terpenoid backbone biosynthesis
